Isopentenyl diphosphate biosynthesis via DXP pathway in Streptacidiphilus jiangxiensis

Class: Isoprenoid biosynthesis. Proteins placed by automatic annotation (unreviewed entries).

Sub-pathway: isopentenyl diphosphate from 1-deoxy-D-xylulose 5-phosphate
Step 1 of 6: 1-deoxy-D-xylulose-5-phosphate reductoisomerase (EC 1.1.1.267). Genes: dxr (SAMN05414137_15312, A0A1H8AY29)
  2-C-methyl-D-erythritol 4-phosphate + NADP(+) = 1-deoxy-D-xylulose 5-phosphate + NADPH + H(+) [RHEA:13717]
Step 2 of 6: 2-C-methyl-D-erythritol 4-phosphate cytidylyltransferase (EC 2.7.7.60). Genes: ispD (SAMN05414137_12680, A0A1H7Y345)
  2-C-methyl-D-erythritol 4-phosphate + CTP + H(+) = 4-CDP-2-C-methyl-D-erythritol + diphosphate [RHEA:13429]
Step 3 of 6: 4-(cytidine 5'-diphospho)-2-C-methyl-D-erythritol kinase (EC 2.7.1.148). Genes: ispE (SAMN05414137_101192, A0A1H7FBX3)
  4-CDP-2-C-methyl-D-erythritol + ATP = 4-CDP-2-C-methyl-D-erythritol 2-phosphate + ADP + H(+) [RHEA:18437]
Step 4 of 6: 2-C-methyl-D-erythritol 2,4-cyclodiphosphate synthase (EC 4.6.1.12). Genes: ispF (SAMN05414137_12681, A0A1H7Y4Q3)
  4-CDP-2-C-methyl-D-erythritol 2-phosphate = 2-C-methyl-D-erythritol 2,4-cyclic diphosphate + CMP [RHEA:23864]
Step 6 of 6: 4-hydroxy-3-methylbut-2-enyl diphosphate reductase (EC 1.17.7.4). Genes: ispH (SAMN05414137_101336, A0A1H7FNC5)
  dimethylallyl diphosphate + 2 oxidized [2Fe-2S]-[ferredoxin] + H2O = (2E)-4-hydroxy-3-methylbut-2-enyl diphosphate + 2 reduced [2Fe-2S]-[ferredoxin] + 2 H(+) [RHEA:24825]
  isopentenyl diphosphate + 2 oxidized [2Fe-2S]-[ferredoxin] + H2O = (2E)-4-hydroxy-3-methylbut-2-enyl diphosphate + 2 reduced [2Fe-2S]-[ferredoxin] + 2 H(+) [RHEA:24488]
